Organism: Archaeoglobus fulgidus DSM 4304, genome GCF_000008665.1 (Euryarchaeota); 8 of 18 orthologous groups of one pathway present.

- OxdD, Oxalate decarboxylase/archaeal phosphoglucose isomerase (COG2140; EC 5.3.1.9): AF_RS07530 (WP_010878991.1, 235 aa)
- RbsK, 6-phosphofructokinase, ribokinase family (COG0524; EC 2.7.1.11): AF_RS01825 (WP_231487575.1, 295 aa), AF_RS02045 (WP_010877908.1, 284 aa)
- FbaB, Fructose bisphosphate aldolase, class IA (COG1830; EC 4.1.2.13): AF_RS00530 (WP_010877622.1, 265 aa), AF_RS01145 (WP_048064192.1, 257 aa)
- TpiA, Triosephosphate isomerase (COG0149; EC 5.3.1.1): AF_RS06585 (WP_048064694.1, 220 aa)
- GapA, Glyceraldehyde-3-phosphate dehydrogenase (COG0057; EC 1.2.1.12): AF_RS08715 (WP_010879228.1, 340 aa)
- Pgk, 3-phosphoglycerate kinase (COG0126; EC 2.7.2.3): AF_RS05795 (WP_048064339.1, 406 aa)
- ApgM, Phosphoglycerate mutase, BPG-independent, archaeal type (COG3635; EC 5.4.2.12): AF_RS07190 (WP_010878922.1, 380 aa), AF_RS08810 (WP_010879247.1, 408 aa)
- Eno, Enolase (COG0148; EC 4.2.1.11): AF_RS05725 (WP_048064335.1, 399 aa)
Not found in this genome: Glk (COG0837), Hxk (COG5026), Pgi (COG0166), PfkA (COG0205), Pfk2 (COG4809), Fba (COG0191), Fba1 (COG3588), GpmA (COG0588), GpmI (COG0696), PykF (COG0469)

Pathway or system: Glycolysis.
